L-histidine degradation into L-glutamate in Companilactobacillus suantsaicola

Class: Amino-acid degradation. Proteins placed by automatic annotation (unreviewed entries).

Sub-pathway: N-formimidoyl-L-glutamate from L-histidine
Step 1 of 3: histidine ammonia-lyase (EC 4.3.1.3). Genes: hutH (EGT49_10470, A0A4Z0JFU2)
  L-histidine = trans-urocanate + NH4(+) [RHEA:21232]
Step 2 of 3: urocanate hydratase (EC 4.2.1.49). Genes: EGT49_06180 (A0A4Z0JK79)
  4-imidazolone-5-propanoate = trans-urocanate + H2O [RHEA:13101]
Step 3 of 3: imidazolonepropionase (EC 3.5.2.7). Genes: hutI (EGT49_06185, A0A4Z0JK64)
  4-imidazolone-5-propanoate + H2O = N-formimidoyl-L-glutamate [RHEA:23660]

Not placed at a step:
Other members. Genes: ftcD (EGT49_10445, A0A4Z0JG77)
